Pathway: O-Antigen nucleotide sugar biosynthesis - Paraburkholderia terricola
KEGG pathway pts00541
Organism: Paraburkholderia terricola (Prokaryotes > Bacteria > Betaproteobacteria > Paraburkholderia)
Projected from a reference pathway through KEGG orthologs, so not all of it need apply to this organism.
Only part of this genome's gene assignments is listed here.
Class: Metabolism > Glycan biosynthesis and metabolism

ADP-LDmanHep biosynthesis, sedoheptulose-7P => ADP-LDmanHep (module M00064, complete in this genome)
1. Sedoheptulose 7-phosphate <=> D-glycero-beta-D-manno-Heptose 7-phosphate (R05645, EC 5.3.1.28). Catalysed by D-sedoheptulose 7-phosphate isomerase: CUJ90_00715.
2. D-glycero-beta-D-manno-Heptose 7-phosphate => D-glycero-beta-D-manno-Heptose 1,7-bisphosphate. ATP + D-glycero-beta-D-manno-Heptose 7-phosphate <=> ADP + D-glycero-beta-D-manno-Heptose 1,7-bisphosphate (R05646, EC 2.7.1.167). Catalysed by D-glycero-beta-D-manno-heptose-7-phosphate kinase: rfaE1 (CUJ90_13605).
3. D-glycero-beta-D-manno-Heptose 1,7-bisphosphate => D-glycero-beta-D-manno-Heptose 1-phosphate. D-glycero-beta-D-manno-Heptose 1,7-bisphosphate + H2O <=> D-glycero-beta-D-manno-Heptose 1-phosphate + Orthophosphate (R05647, EC 3.1.3.82). Catalysed by D-glycero-D-manno-heptose 1,7-bisphosphate phosphatase: CUJ90_02270, CUJ90_31965.
4. D-glycero-beta-D-manno-Heptose 1-phosphate => ADP-D-glycero-beta-D-manno-heptose. ATP + D-glycero-beta-D-manno-Heptose 1-phosphate <=> Diphosphate + ADP-D-glycero-beta-D-manno-heptose (R05644, EC 2.7.7.70). Catalysed by D-glycero-beta-D-manno-heptose 1-phosphate adenylyltransferase: rfaE2 (CUJ90_01290).
5. ADP-D-glycero-beta-D-manno-heptose <=> ADP-L-glycero-beta-D-manno-heptose (R05176, EC 5.1.3.20). Catalysed by ADP-L-glycero-D-manno-heptose 6-epimerase: rfaD (CUJ90_13600).

CMP-KDO biosynthesis, ribulose-5P => CMP-KDO (module M00063, complete in this genome)
1. D-Ribulose 5-phosphate <=> D-Arabinose 5-phosphate. D-Arabinose 5-phosphate <=> D-Ribulose 5-phosphate (R01530, EC 5.3.1.13). Catalysed by arabinose-5-phosphate isomerase: CUJ90_01835.
2. D-Arabinose 5-phosphate => 3-Deoxy-D-manno-octulosonate 8-phosphate. 3-Deoxy-D-manno-octulosonate 8-phosphate + Orthophosphate <=> Phosphoenolpyruvate + D-Arabinose 5-phosphate + H2O (R03254, EC 2.5.1.55). Catalysed by 2-dehydro-3-deoxyphosphooctonate aldolase (KDO 8-P synthase): CUJ90_06305.
3. 3-Deoxy-D-manno-octulosonate 8-phosphate => 3-Deoxy-D-manno-octulosonate. 3-Deoxy-D-manno-octulosonate 8-phosphate + H2O <=> 3-Deoxy-D-manno-octulosonate + Orthophosphate (R03350, EC 3.1.3.45). Catalysed by 3-deoxy-D-manno-octulosonate 8-phosphate phosphatase (KDO 8-P phosphatase): CUJ90_01830.
4. 3-Deoxy-D-manno-octulosonate => CMP-3-deoxy-D-manno-octulosonate. CTP + 3-Deoxy-D-manno-octulosonate <=> Diphosphate + CMP-3-deoxy-D-manno-octulosonate (R03351, EC 2.7.7.38). Catalysed by 3-deoxy-manno-octulosonate cytidylyltransferase (CMP-KDO synthetase): CUJ90_14570.

dTDP-L-Rha biosynthesis, Glc-1P => dTDP-L-Rha (module M00793, complete in this genome)
1. D-Glucose 1-phosphate => dTDP-glucose. dTTP + D-Glucose 1-phosphate <=> Diphosphate + dTDP-glucose (R02328, EC 2.7.7.24). Catalysed by glucose-1-phosphate thymidylyltransferase: rfbA (CUJ90_03225).
2. dTDP-glucose => dTDP-4-oxo-6-deoxy-D-glucose. dTDP-glucose <=> dTDP-4-oxo-6-deoxy-D-glucose + H2O (R06513, EC 4.2.1.46). Catalysed by dTDP-glucose 4,6-dehydratase: rfbB (CUJ90_03220).
3. dTDP-4-oxo-6-deoxy-D-glucose <=> dTDP-4-dehydro-beta-L-rhamnose (R06514, EC 5.1.3.13). Catalysed by dTDP-4-dehydrorhamnose 3,5-epimerase: rfbC (CUJ90_03230), rfbC (CUJ90_11890), rfbC (CUJ90_23145).
4. dTDP-4-dehydro-beta-L-rhamnose => dTDP-L-rhamnose. dTDP-L-rhamnose + NADP+ <=> dTDP-4-dehydro-beta-L-rhamnose + NADPH + H+ (R02777, EC 1.1.1.133). Catalysed by dTDP-4-dehydrorhamnose reductase: rfbD (CUJ90_03235), CUJ90_05490.

UDP-GalNAcA biosynthesis, UDP-GlcNAc => UDP-GalNAcA (module M01036, complete in this genome)
1. UDP-N-acetyl-alpha-D-glucosamine => UDP-N-acetyl-2-amino-2-deoxy-D-glucuronate. UDP-N-acetyl-alpha-D-glucosamine + 2 NAD+ + H2O <=> UDP-N-acetyl-2-amino-2-deoxy-D-glucuronate + 2 NADH + 2 H+ (R00421, EC 1.1.1.136). Catalysed by UDP-N-acetyl-D-glucosamine/UDP-N-acetyl-D-galactosamine dehydrogenase: CUJ90_03075.
2. UDP-N-acetyl-2-amino-2-deoxy-D-glucuronate <=> UDP-N-acetyl-D-galactosaminuronic acid (R08706, EC 5.1.3.45). Catalysed by UDP-N-acetylglucosamine/UDP-N-acetyl-alpha-D-glucosaminouronate 4-epimerase: CUJ90_03080.
3. From the substrate of step 1: UDP-N-acetyl-alpha-D-glucosamine <=> UDP-N-acetyl-D-galactosamine (R00418, EC 5.1.3.7). Catalysed by UDP-N-acetylglucosamine/UDP-N-acetyl-alpha-D-glucosaminouronate 4-epimerase: CUJ90_03080.
4. UDP-N-acetyl-D-galactosamine => UDP-N-acetyl-D-galactosaminuronic acid. UDP-N-acetyl-D-galactosamine + 2 NAD+ + H2O <=> UDP-N-acetyl-D-galactosaminuronic acid + 2 NADH + 2 H+ (R06894, EC 1.1.1.-). Catalysed by UDP-N-acetyl-D-glucosamine/UDP-N-acetyl-D-galactosamine dehydrogenase: CUJ90_03075.

GDP-6-deoxy-Tal biosynthesis, GDP-Man => GDP-6-deoxy-Tal (module M01019, complete in this genome)
1. GDP-mannose => GDP-4-dehydro-6-deoxy-D-mannose. GDP-mannose <=> GDP-4-dehydro-6-deoxy-D-mannose + H2O (R00888, EC 4.2.1.47). Catalysed by GDPmannose 4,6-dehydratase: gmd (CUJ90_02910), gmd (CUJ90_08630).
2. GDP-4-dehydro-6-deoxy-D-mannose => GDP-6-deoxy-D-talose. GDP-6-deoxy-D-talose + NAD+ <=> GDP-4-dehydro-6-deoxy-D-mannose + NADH + H+ (R03396, EC 1.1.1.135). Catalysed by GDP-6-deoxy-D-talose 4-dehydrogenase: CUJ90_03215. Alternatively: GDP-6-deoxy-D-talose + NADP+ <=> GDP-4-dehydro-6-deoxy-D-mannose + NADPH + H+ (R03398, EC 1.1.1.135). Catalysed by GDP-6-deoxy-D-talose 4-dehydrogenase: CUJ90_03215.

GDP-DDmanHep biosynthesis, sedoheptulose-7P => GDP-DDmanHep (module M01028, partly present)
1. Sedoheptulose 7-phosphate <=> D-glycero-alpha-D-manno-Heptose 7-phosphate (R09769, EC 5.3.1.28). Catalysed by D-sedoheptulose 7-phosphate isomerase: CUJ90_00715.
2. D-glycero-alpha-D-manno-Heptose 7-phosphate => D-glycero-alpha-D-manno-Heptose 1,7-bisphosphate. Reaction R09770.
3. D-glycero-alpha-D-manno-Heptose 1,7-bisphosphate => D-glycero-alpha-D-manno-Heptose 1-phosphate. D-glycero-alpha-D-manno-Heptose 1,7-bisphosphate + H2O <=> D-glycero-alpha-D-manno-Heptose 1-phosphate + Orthophosphate (R09771, EC 3.1.3.83). Catalysed by D-glycero-D-manno-heptose 1,7-bisphosphate phosphatase: CUJ90_02270, CUJ90_31965.
4. D-glycero-alpha-D-manno-Heptose 1-phosphate => GDP-D-glycero-alpha-D-manno-heptose. Reaction R09772.

Further reactions
  UDP-glucose => UDP-glucuronate. UDP-glucose + H2O + 2 NAD+ <=> UDP-glucuronate + 2 NADH + 2 H+ (R00286, EC 1.1.1.22). Catalysed by UDPglucose 6-dehydrogenase: CUJ90_08585, CUJ90_13610.
  UDP-L-Ara4FN => Undecaprenyl phosphate alpha-L-Ara4FN. UDP-L-Ara4FN + di-trans,poly-cis-Undecaprenyl phosphate <=> Undecaprenyl phosphate alpha-L-Ara4FN + UDP (R07661, EC 2.4.2.53). Catalysed by undecaprenyl-phosphate 4-deoxy-4-formamido-L-arabinose transferase: CUJ90_07610.
  CDP-4-dehydro-6-deoxy-D-glucose => CDP-4-dehydro-3,6-dideoxy-D-glucose. CDP-4-dehydro-3,6-dideoxy-D-glucose + NAD+ + H2O <=> CDP-4-dehydro-6-deoxy-D-glucose + NADH + H+ (R03391, EC 1.17.1.1). Catalysed by CDP-4-dehydro-6-deoxyglucose reductase, E3: CUJ90_14280.
  CDP-4-dehydro-6-deoxy-D-glucose => CDP-4-dehydro-3,6-dideoxy-D-glucose. CDP-4-dehydro-3,6-dideoxy-D-glucose + NADP+ + H2O <=> CDP-4-dehydro-6-deoxy-D-glucose + NADPH + H+ (R03392, EC 1.17.1.1). Catalysed by CDP-4-dehydro-6-deoxyglucose reductase, E3: CUJ90_14280.
  GDP-4-dehydro-6-deoxy-D-mannose => GDP-L-fucose. GDP-L-fucose + NADP+ <=> GDP-4-dehydro-6-deoxy-D-mannose + NADPH + H+ (R05692, EC 1.1.1.271). Catalysed by GDP-L-fucose synthase: CUJ90_02915.
  UDP-N-acetyl-alpha-D-glucosamine <=> UDP-N-acetyl-D-mannosamine (R00420, EC 5.1.3.14). Catalysed by UDP-N-acetylglucosamine 2-epimerase (non-hydrolysing): CUJ90_11880.
  D-Mannose 1-phosphate <=> GDP-mannose. GTP + D-Mannose 1-phosphate <=> Diphosphate + GDP-mannose (R00885, EC 2.7.7.13). Catalysed by mannose-1-phosphate guanylyltransferase / mannose-6-phosphate isomerase: cpsB (CUJ90_02890), CUJ90_05900, CUJ90_08575.
  D-Glucose 1-phosphate <=> UDP-glucose. UTP + D-Glucose 1-phosphate <=> Diphosphate + UDP-glucose (R00289, EC 2.7.7.9). Catalysed by UTP--glucose-1-phosphate uridylyltransferase: galU (CUJ90_08665), galU (CUJ90_12600), galU (CUJ90_23070).
  N-Acetyl-alpha-D-glucosamine 1-phosphate => UDP-N-acetyl-alpha-D-glucosamine. UTP + N-Acetyl-alpha-D-glucosamine 1-phosphate <=> Diphosphate + UDP-N-acetyl-alpha-D-glucosamine (R00416, EC 2.7.7.23). Catalysed by bifunctional UDP-N-acetylglucosamine pyrophosphorylase / glucosamine-1-phosphate N-acetyltransferase: glmU (CUJ90_17075).

Modules complete in this genome
  CMP-KDO biosynthesis, ribulose-5P => CMP-KDO (M00063)
  ADP-LDmanHep biosynthesis, sedoheptulose-7P => ADP-LDmanHep (M00064)
  dTDP-L-Rha biosynthesis, Glc-1P => dTDP-L-Rha (M00793)
  GDP-L-Fuc biosynthesis, GDP-Man => GDP-L-Fuc (M01016)
  UDP-GalNAcA biosynthesis, UDP-GlcNAc => UDP-GalNAcA (M01036)
  GDP-6-deoxy-Tal biosynthesis, GDP-Man => GDP-6-deoxy-Tal (M01019)
